DUMP biosynthesis in Raineyella antarctica

Class: Pyrimidine metabolism. Proteins placed by automatic annotation (unreviewed entries).

Sub-pathway: dUMP from dCTP
Step 1 of 1: dCTP deaminase (dUMP-forming) (EC 3.5.4.30). Genes: dcd (GA0111570_107116, A0A1G6H871)
  dCTP + 2 H2O = dUMP + NH4(+) + diphosphate [RHEA:19205]

Sub-pathway: dUMP from dCTP (dUTP route)
Step 2 of 2: dUTP diphosphatase (EC 3.6.1.23). Genes: dut (GA0111570_104235, A0A1G6GPZ4)
  dUTP + H2O = dUMP + diphosphate + H(+) [RHEA:10248]
